Cell wall organisation > hemicellulose > xylan > biosynthesis > xylosyltransferase activities
Punica granatum, MapMan bin assignment (PLAZA 5.0)

Identifier: 21.2.2.1.3
Parent bin: Cell wall organisation > hemicellulose > xylan > biosynthesis
Child terms with annotated genes: Cell wall organisation > hemicellulose > xylan > biosynthesis > xylosyltransferase activities > xylosyltransferase (IRX9) (3); Cell wall organisation > hemicellulose > xylan > biosynthesis > xylosyltransferase activities > xylosyltransferase (IRX10) (2); Cell wall organisation > hemicellulose > xylan > biosynthesis > xylosyltransferase activities > xylosyltransferase (IRX14) (1)

Cell wall organisation > hemicellulose > xylan > biosynthesis > xylosyltransferase activities > xylosyltransferase (IRX9) (3):
PGR004G0751 PGR031G2185 PGR142G0054

Cell wall organisation > hemicellulose > xylan > biosynthesis > xylosyltransferase activities > xylosyltransferase (IRX10) (2):
PGR119G2536, PGR142G1520

Cell wall organisation > hemicellulose > xylan > biosynthesis > xylosyltransferase activities > xylosyltransferase (IRX14) (1):
PGR004G0325
